L-threonine biosynthesis in Novosphingobium silvae

Class: Amino-acid biosynthesis. Proteins placed by automatic annotation (unreviewed entries).

Sub-pathway: L-threonine from L-aspartate
Step 1 of 5: aspartate kinase (EC 2.7.2.4). Genes: GR702_07450 (A0A7X4GFF9)
  L-aspartate + ATP = 4-phospho-L-aspartate + ADP [RHEA:23776]
Step 2 of 5: aspartate-semialdehyde dehydrogenase (EC 1.2.1.11). Genes: asd (GR702_00915, A0A7X4GDJ8), asd (GR702_10230, A0A7X4GH46)
  L-aspartate 4-semialdehyde + phosphate + NADP(+) = 4-phospho-L-aspartate + NADPH + H(+) [RHEA:24284]
Step 4 of 5: homoserine kinase (EC 2.7.1.39). Genes: thrB (GR702_06510, A0A7X4GH11)
  L-homoserine + ATP = O-phospho-L-homoserine + ADP + H(+) [RHEA:13985]
Step 5 of 5: threonine synthase (EC 4.2.3.1). Genes: GR702_01090 (A0A7X4K5Q8)
  O-phospho-L-homoserine + H2O = L-threonine + phosphate [RHEA:10840]

Not placed at a step:
Other members. Genes: GR702_00395 (A0A7X4K5T9)
